Organism: Streptococcus ferus. Proteins placed by automatic annotation (unreviewed entries).

Sub-pathway: (S)-lactate from pyruvate
Step 1 of 1: L-lactate dehydrogenase (EC 1.1.1.27). Genes: ldh (NCTC12278_00899, A0A2X3Y0L9)
  (S)-lactate + NAD(+) = pyruvate + NADH + H(+) [RHEA:23444]

Pathway: pyruvate fermentation to lactate (fermentation) in Streptococcus ferus.
